Steroid hormone biosynthesis in Ruegeria sp. (strain TM1040)
Subsystem of Path2Models BMID000000140659, a genome-scale metabolic model of Ruegeria sp. (strain TM1040). It holds 3 reactions and 1 gene.
The model assigns no subsystems; reactions are grouped by the KEGG pathway of their KEGG reaction, so a group may be only a fragment of its pathway. Arrows are two-way because the pipeline did not curate directions.

reaction | equation | compartment | EC | gene rule | PMID
Testosterone:NADP+ 17-oxidoreductase | H(+) + androstenedione + NADPH <-> testosterone + NADP(+) | intracellular | 1.1.1.239, 1.1.1.51, 1.1.1.62, 1.1.1.63, 1.1.1.64 | MetaCyc_GHCT_2870_MONOMER | -
Androsterone:NADP+ oxidoreductase | H(+) + 5alpha-androstane-3,17-dione + NADPH <-> NADP(+) + androsterone | intracellular | 1.1.1.209, 1.1.1.213, 1.1.1.50 | - | -
Pregnenolone:NAD+ 3-oxidoreductase | H(+) + NADH(2-) + progesterone <-> pregnenolone + NAD(+) | intracellular | 1.1.1.145, 1.1.1.51, 5.3.3.1 | MetaCyc_GHCT_2870_MONOMER | -